Pathway: Bacterial chemotaxis - Pseudomonas juntendi
KEGG pathway pju02030
Organism: Pseudomonas juntendi (Prokaryotes > Bacteria > other Gammaproteobacteria > Pseudomonas)
The steps and any description are KEGG's general ones. This genome's genes are matched to them by orthology.
Class: Cellular Processes > Cell motility

## Interactions and regulation (reference wiring, genes placed by orthology)
- L1P09_17265 [cheA] activates L1P09_17275 [cheY], L1P09_14650 [cheB]/L1P09_17260 [cheB]/L1P09_13050 [cheBR] and L1P09_03855 [cheV]/L1P09_07850 [cheV]/L1P09_17510 [cheV] by phosphorylation.
- L1P09_14650 [cheB]/L1P09_17260 [cheB]/L1P09_13050 [cheBR] activates and inhibits mcpA group (mcpA, mcpP, L1P09_01460 [mcp], L1P09_02710 [mcp], L1P09_02815 [mcp], L1P09_03735 [mcp], L1P09_06370 [mcp], L1P09_10675 [mcp], L1P09_12110 [mcp], L1P09_13910 [mcp], L1P09_14220 [mcp], L1P09_18860 [mcp], L1P09_20275 [mcp], L1P09_21345 [mcp], L1P09_21865 [mcp], L1P09_23265 [mcp], L1P09_23270 [mcp], L1P09_24540 [mcp]) and L1P09_07510 [aer]/L1P09_17870 [aer] by demethylation.
- L1P09_07510 [aer]/L1P09_17870 [aer] activates the complex of L1P09_17235 [cheW]/L1P09_17240 [cheW] + L1P09_17265 [cheA].
- mcpA group activates the complex of L1P09_17235 [cheW]/L1P09_17240 [cheW] + L1P09_17265 [cheA].
- L1P09_17275 [cheY] acts indirectly on the complex of fliN + fliM + fliG.
- The complex of fliN + fliM + fliG acts indirectly on the complex of motA/L1P09_17255 [motA] + motD/motB.
- cheR/L1P09_14655 [cheR]/L1P09_13050 [cheBR] activates and inhibits mcpA group and L1P09_07510 [aer]/L1P09_17870 [aer] by methylation.
- L1P09_17270 [cheZ] inhibits L1P09_17275 [cheY] by dephosphorylation.
- fliN inhibits L1P09_17275 [cheY] by dephosphorylation.
- D-Ribose activates L1P09_10015 [rbsB].
- Dipeptide activates L1P09_04240 [dppA] group (L1P09_04240 [dppA], L1P09_04250 [dppA], L1P09_04255 [dppA], L1P09_24655 [dppA]).

## Genes
- L1P09_01460: methyl-accepting chemotaxis protein [K03406]
- L1P09_02710: methyl-accepting chemotaxis protein [K03406]
- L1P09_02815: methyl-accepting chemotaxis protein [K03406]
- L1P09_03735: methyl-accepting chemotaxis protein [K03406]
- L1P09_06370: methyl-accepting chemotaxis protein [K03406]
- mcpA (L1P09_09525): methyl-accepting chemotaxis protein McpA [K03406]
- L1P09_10675: methyl-accepting chemotaxis protein [K03406]
- mcpP (L1P09_11630): methyl-accepting chemotaxis protein McpP [K03406]
- L1P09_12110: PAS domain-containing methyl-accepting chemotaxis protein [K03406]
- L1P09_13910: methyl-accepting chemotaxis protein [K03406]
- L1P09_14220: methyl-accepting chemotaxis protein [K03406]
- L1P09_18860: methyl-accepting chemotaxis protein [K03406]
- L1P09_20275: methyl-accepting chemotaxis protein [K03406]
- L1P09_21345: methyl-accepting chemotaxis protein [K03406]
- L1P09_21865: methyl-accepting chemotaxis protein [K03406]
- L1P09_23265: methyl-accepting chemotaxis protein [K03406]
- L1P09_23270: methyl-accepting chemotaxis protein [K03406]
- L1P09_24540: methyl-accepting chemotaxis protein [K03406]
- L1P09_07510: methyl-accepting chemotaxis protein [K03776]
- L1P09_17870: methyl-accepting chemotaxis protein [K03776]
- L1P09_10015: sugar ABC transporter substrate-binding protein [K10439]
- L1P09_04240: ABC transporter substrate-binding protein [K12368]
- L1P09_04250: ABC transporter substrate-binding protein [K12368]
- L1P09_04255: ABC transporter substrate-binding protein [K12368]
- L1P09_24655: ABC transporter substrate-binding protein [K12368]
- L1P09_17265: chemotaxis protein CheA [K03407; EC 2.7.13.3]
- L1P09_17235: chemotaxis protein CheW [K03408]
- L1P09_17240: chemotaxis protein CheW [K03408]
- L1P09_17275: chemotaxis response regulator CheY [K03413]
- L1P09_17270: protein phosphatase CheZ [K03414]
- L1P09_14650: chemotaxis protein CheB [K03412; EC 3.1.1.61, 3.5.1.44]
- L1P09_17260: chemotaxis response regulator protein-glutamate methylesterase [K03412; EC 3.1.1.61, 3.5.1.44]
- L1P09_13050: PAS domain-containing protein [K13924; EC 2.1.1.80, 3.1.1.61]
- L1P09_03855: chemotaxis protein [K03415]
- L1P09_07850: chemotaxis protein CheV [K03415]
- L1P09_17510: chemotaxis protein CheV [K03415]
- L1P09_14655: protein-glutamate O-methyltransferase CheR [K00575; EC 2.1.1.80]
- cheR (L1P09_17505): protein-glutamate O-methyltransferase CheR [K00575; EC 2.1.1.80]
- fliG (L1P09_17380): flagellar motor switch protein FliG [K02410]
- fliM (L1P09_17335): flagellar motor switch protein FliM [K02416]
- fliN (L1P09_17330): flagellar motor switch protein FliN [K02417]
- L1P09_17255: flagellar motor protein [K02556]
- motA (L1P09_22720): flagellar motor stator protein MotA [K02556]
- motD (L1P09_17250): flagellar motor protein MotD [K02557]
- motB (L1P09_22715): flagellar motor protein MotB [K02557]
